Organism: Chelatococcus CO-6, genome GCF_001271345.1 (Alphaproteobacteria); 6 of 12 orthologous groups of one pathway present.

- RlmE, 23S rRNA U2552 (ribose-2'-O)-methylase RlmE/FtsJ (COG0293; EC 2.1.1.166): AL346_RS15135 (WP_050996577.1, 229 aa)
- RlmH, 23S rRNA pseudoU1915 N3-methylase RlmH (COG1576; EC 2.1.1.177): AL346_RS11760 (WP_019401052.1, 159 aa)
- RlmJ, 23S rRNA A2030 N6-methylase RlmJ (COG2961; EC 2.1.1.266): AL346_RS02405 (WP_019400365.1, 281 aa)
- RlmN, 23S rRNA A2503 and tRNA A37 adenine C2-methylase RlmN (COG0820; EC 2.1.1.192): AL346_RS09130 (WP_050996469.1, 414 aa)
- RlhA, 23S rRNA C2501 and tRNA U34 5'-hydroxylation protein RlhA/YrrN/YrrO (COG0826): AL346_RS21240 (WP_019402868.1, 325 aa), AL346_RS21245 (WP_019402867.1, 296 aa)
- RluA, 23S rRNA- or tRNA-specific pseudouridine synthase RluA (COG0564; EC 5.4.99.28;EC 5.4.99.29): AL346_RS00420 (WP_019403795.1, 427 aa), AL346_RS02925 (WP_156332825.1, 335 aa), AL346_RS09235 (WP_019403737.1, 245 aa)
Not found in this genome: RlmF (COG3129), RlmK (COG1092), RlmL (COG0116), RlmM (COG2933), MrnC (COG1939), YhaM (COG3481)

Pathway or system: 23S rRNA modification.
